Pathway: DNA replication - Pseudomonas moorei
KEGG pathway pmor03030
Organism: Pseudomonas moorei (Prokaryotes > Bacteria > other Gammaproteobacteria > Pseudomonas)
Derived from the reference map by orthology, which does not show that the pathway is active here.
Class: Genetic Information Processing > Replication and repair

Genes
  PMm318_A04740: 3'-5' exonuclease [K02342; EC 2.7.7.7]
  PMm318_A07300: 3'-5' exonuclease [K02342; EC 2.7.7.7]
  dnaQ (PMm318_A46120): (GenBank) DNA polymerase III subunit epsilon [K02342; EC 2.7.7.7]
  dnaE (PMm318_A23430): (GenBank) DNA polymerase III subunit alpha [K02337; EC 2.7.7.7]
  dnaX (PMm318_A54250): (GenBank) DNA polymerase III subunit gamma/tau [K02343; EC 2.7.7.7]
  PMm318_A27030: DNA polymerase III subunit delta' [K02341; EC 2.7.7.7]
  holA (PMm318_A05100): (GenBank) DNA polymerase III subunit delta [K02340; EC 2.7.7.7]
  PMm318_A21910: DNA polymerase III subunit chi [K02339; EC 2.7.7.7]
  dnaN (PMm318_A11980): (GenBank) DNA polymerase III subunit beta [K02338; EC 2.7.7.7]
  dnaB_1 (PMm318_A17070): (GenBank) replicative DNA helicase [K02314; EC 5.6.2.3]
  dnaB_2 (PMm318_A40090): (GenBank) replicative DNA helicase [K02314; EC 5.6.2.3]
  dnaG (PMm318_A06890): (GenBank) DNA primase [K02316; EC 2.7.7.101]
  PMm318_A05940: hypothetical protein [K03111]
  rnhA (PMm318_A46130): (GenBank) ribonuclease HI [K03469; EC 3.1.26.4]
  rnhB (PMm318_A23420): (GenBank) ribonuclease HII [K03470; EC 3.1.26.4]
  polA (PMm318_A12500): (GenBank) DNA polymerase I [K02335; EC 2.7.7.7]
  ligB (PMm318_A08110): (GenBank) NAD-dependent DNA ligase LigB [K01972; EC 6.5.1.2]
  ligA (PMm318_A54420): (GenBank) NAD-dependent DNA ligase LigA [K01972; EC 6.5.1.2]
